Organism: Neobacillus cucumis. Proteins placed by automatic annotation (unreviewed entries).

Sub-pathway: N-formimidoyl-L-glutamate from L-histidine
Step 1 of 3: histidine ammonia-lyase (EC 4.3.1.3). Genes: hutH (CVD27_08770, A0A2N5HJW9)
  L-histidine = trans-urocanate + NH4(+) [RHEA:21232]
Step 2 of 3: urocanate hydratase (EC 4.2.1.49). Genes: hutU (CVD27_05670, A0A2N5HPA5)
  4-imidazolone-5-propanoate = trans-urocanate + H2O [RHEA:13101]
Step 3 of 3: imidazolonepropionase (EC 3.5.2.7). Genes: hutI (CVD27_05665, A0A2N5HNT1)
  4-imidazolone-5-propanoate + H2O = N-formimidoyl-L-glutamate [RHEA:23660]

Pathway: L-histidine degradation into L-glutamate (amino-acid degradation) in Neobacillus cucumis.
